Organism: Erigeron canadensis
Source: MapMan bin assignment (PLAZA 5.0)

Genes assigned to this bin (3):
- ECA233G4237
- ECA238G2681
- ECA247G0278

MapMan bin: Vesicle trafficking > post-Golgi trafficking > target membrane fusion > regulation > regulatory protein (TMS)
Identifier: 22.3.5.2.3
Parent bin: Vesicle trafficking > post-Golgi trafficking > target membrane fusion > regulation
